Protein export - Vigna angularis (adzuki bean)
KEGG pathway var03060
Organism: Vigna angularis (adzuki bean) (Eukaryotes > Plants > Eudicots > Pea family)
Derived from the reference map by orthology, which does not show that the pathway is active here.
Class: Genetic Information Processing > Folding, sorting and degradation

[Genes]
108319641: inner membrane protein PPF-1, chloroplastic isoform X1 [K03217]
108319753: mitochondrial inner membrane protein OXA1 [K03217]
108324346: mitochondrial inner membrane protein OXA1 isoform X1 [K03217]
108329253: ALBINO3-like protein 1, chloroplastic [K03217]
108325917: protein translocase subunit SecA, chloroplastic [K03070; EC 7.4.2.8]
108331394: protein translocase subunit SECA2, chloroplastic isoform X1 [K03070; EC 7.4.2.8]
108320461: signal recognition particle 54 kDa protein 2 [K03106; EC 3.6.5.4]
108329008: signal recognition particle 54 kDa protein, chloroplastic [K03106; EC 3.6.5.4]
108334002: signal recognition particle 54 kDa protein 2-like [K03106; EC 3.6.5.4]
108346328: cell division protein FtsY homolog, chloroplastic [K03110]
108331412: preprotein translocase subunit SECY, chloroplastic isoform X1 [K10956]
108340543: uncharacterized protein LOC108340543 [K10956]
108333463: protein transport protein Sec61 subunit beta [K09481]
108340111: protein transport protein Sec61 subunit beta [K09481]
108346999: protein transport protein Sec61 subunit beta-like [K09481]
108337381: protein transport protein Sec61 subunit gamma [K07342]
108343509: protein transport protein Sec61 subunit gamma [K07342]
108342987: uncharacterized protein LOC108342987 isoform X1 [K12275]
108331764: dnaJ protein ERDJ2A [K09540]
108322930: luminal-binding protein [K09490; EC 5.6.1.10]
108322940: luminal-binding protein [K09490; EC 5.6.1.10]
108329415: signal recognition particle 9 kDa protein [K03109]
108329582: signal recognition particle 9 kDa protein [K03109]
128196781: signal recognition particle 9 kDa protein-like [K03109]
128196782: signal recognition particle 9 kDa protein-like [K03109]
128196784: signal recognition particle 9 kDa protein-like [K03109]
108339653: signal recognition particle 14 kDa protein [K03104]
108347801: uncharacterized protein LOC108347801 [K03108]
108321569: uncharacterized protein LOC108321569 [K03107]
108343797: signal recognition particle 19 kDa protein [K03105]
108331939: uncharacterized protein LOC108331939 [K13431]
108344782: uncharacterized protein LOC108344782 [K13431]
108335056: uncharacterized protein LOC108335056 [K12272]
108325992: ATPase GET3B [K01551; EC 7.3.2.7, 7.3.-.-]
108347712: ATPase GET3A isoform X1 [K01551; EC 7.3.2.7, 7.3.-.-]
108326541: protein GET4 [K23387]
108342333: ubiquitin-like domain-containing protein CIP73 isoform X1 [K23390]
108338324: uncharacterized protein LOC108338324 isoform X1 [K16365]
108335230: protein GET1 isoform X1 [K22384]
108345969: protein GET1 [K22384]
108330443: uncharacterized protein LOC108330443 [K27164]
108344837: sec-independent protein translocase protein TATA, chloroplastic [K03116]
108322030: sec-independent protein translocase protein TATC, chloroplastic isoform X1 [K03118]
108331917: chloroplast processing peptidase isoform X1 [K03100; EC 3.4.21.89]
108343530: probable thylakoidal processing peptidase 2, chloroplastic [K03100; EC 3.4.21.89]
108346953: chloroplast processing peptidase [K03100; EC 3.4.21.89]
108337405: signal peptidase complex subunit 1-like [K12946; EC 3.4.-.-]
108337165: signal peptidase complex subunit 2 [K12947; EC 3.4.-.-]
108325327: signal peptidase complex subunit 3B [K12948; EC 3.4.-.-]
108328140: signal peptidase complex subunit 3B [K12948; EC 3.4.-.-]
108342789: signal peptidase complex subunit 3B [K12948; EC 3.4.-.-]
108331857: uncharacterized protein LOC108331857 isoform X1 [K13280; EC 3.4.21.89]
108333081: uncharacterized protein LOC108333081 [K13280; EC 3.4.21.89]
108332335: uncharacterized protein LOC108332335 isoform X1 [K09647; EC 3.4.21.-]
108339813: uncharacterized protein LOC108339813 [K09647; EC 3.4.21.-]
108328289: uncharacterized protein LOC108328289 [K09648; EC 3.4.21.-]
